Organism: Mesobacillus jeotgali SBJS01, genome GCF_014856545.2 (Bacilli); 8 of 27 orthologous groups of one pathway present.

- GspE, Type II secretion system/type IV pilus assembly ATPase GspE/PulE/PilB (COG2804): FOF60_RS17045 (WP_192470904.1, 358 aa), FOF60_RS18070 (WP_192471540.1, 551 aa)
- GspF, Type II secretion system/type IV pilus membrane platform protein GspF/PulF/PilC (COG1459): FOF60_RS17040 (WP_192470905.1, 343 aa), FOF60_RS18060 (WP_192471508.1, 401 aa)
- GspL, Type II secretion system/type IV pilus alignment protein GspL/PulL/PilM (COG4972): FOF60_RS18045 (WP_192471510.1, 330 aa)
- GspM, Type II secretion system/type IV pilus alignment protein GspM/PulM/PilN (COG3166): FOF60_RS18040 (WP_192471511.1, 202 aa)
- GspO, Type II secretion system/type IV prepilin peptidase GspO/PulO/PilD (COG1989): FOF60_RS18050 (WP_225650078.1, 258 aa)
- GspO, Type II secretion system/type IV prepilin peptidase GspO/PulO/PilD (COG2165): FOF60_RS18055 (WP_192471509.1, 172 aa), FOF60_RS18090 (WP_192471503.1, 143 aa)
- PilT, Type IV pilus retraction ATPase PilT/PilU (COG2805): FOF60_RS18065 (WP_192471507.1, 346 aa)
- PilV, Type IV pilus minor pilin/pseudopilin PilV (COG4967): FOF60_RS18085 (WP_192471504.1, 138 aa)
Not found in this genome: EpsS (COG6003), FimT (COG4970), GspC (COG3031), GspD (COG1450), GspN (COG6001), GspS (COG6002), ComE (COG4796), PulJ (COG4795), PilO (COG3167), FimV (COG3170), PilA (COG4969), PilE (COG4968), PilF (COG3063), PilJ (COG6004), PilW (COG4966), PilX (COG4726), PilY1 (COG3419), PilX2 (COG6006), PilY2 (COG6005)

Pathway or system: Type II secretion/Type IV pili.
